Pathway: Nicotinate and nicotinamide metabolism - Candidatus Liberibacter solanacearum
KEGG pathway lso00760
Organism: Candidatus Liberibacter solanacearum (Prokaryotes > Bacteria > Alphaproteobacteria > Liberibacter)
Projected from a reference pathway through KEGG orthologs, so not all of it need apply to this organism.
Class: Metabolism > Metabolism of cofactors and vitamins

Reactions:
* Nicotinate D-ribonucleotide <=> Deamino-NAD+. ATP + Nicotinate D-ribonucleotide <=> Diphosphate + Deamino-NAD+ (R03005, EC 2.7.7.18). Catalysed by nicotinate-nucleotide adenylyltransferase: CKC_02075.
* Deamino-NAD+ => NAD+. ATP + Deamino-NAD+ + Ammonia <=> AMP + Diphosphate + NAD+ (R00189, EC 6.3.1.5). Catalysed by NAD+ synthase: CKC_03290.
* Nicotinate D-ribonucleotide <=> Nicotinate. Nicotinate D-ribonucleotide + Diphosphate + ADP + Orthophosphate <=> Nicotinate + 5-Phospho-alpha-D-ribose 1-diphosphate + ATP + H2O + H+ (R01724, EC 6.3.4.21). Catalysed by nicotinate phosphoribosyltransferase: CKC_01735.
* Nicotinate D-ribonucleotide => Nicotinate D-ribonucleoside. Nicotinate D-ribonucleotide + H2O <=> Nicotinate D-ribonucleoside + Orthophosphate (R03346, EC 3.1.3.5). Catalysed by 5'/3'-nucleotidase: CKC_02290.
* Nicotinamide D-ribonucleotide <=> NAD+. ATP + Nicotinamide D-ribonucleotide <=> Diphosphate + NAD+ (R00137, EC 2.7.7.18). Catalysed by nicotinate-nucleotide adenylyltransferase: CKC_02075.
* NAD+ => NADP+. ATP + NAD+ <=> ADP + NADP+ (R00104, EC 2.7.1.23). Catalysed by NAD+ kinase: CKC_00835.
* Nicotinamide D-ribonucleotide => Nicotinamide-beta-riboside. Nicotinamide D-ribonucleotide + H2O <=> Nicotinamide-beta-riboside + Orthophosphate (R02323, EC 3.1.3.5). Catalysed by 5'/3'-nucleotidase: CKC_02290.
